Purine and Pyrimidine Biosynthesis in Gluconobacter morbifer G707
Subsystem of EMBL GEMs Gluconobacter morbifer G707, a genome-scale metabolic model of Gluconobacter morbifer G707. It holds 21 reactions and 20 genes.
The model file names no subsystems; reactions are grouped by the subsystem or pathway that their identifiers have in BiGG, VMH, KEGG or MetaCyc, so a group may be only a fragment of its pathway.

- L-Aspartate + GTP + IMP -> N6-(1,2-Dicarboxyethyl)-AMP + GDP + 2 H+ + Phosphate in the cytosol. Adenylosuccinate synthase (EC 6.3.4.4), encoded by WP_008852901.1.
- N6-(1,2-Dicarboxyethyl)-AMP <-> AMP + Fumarate in the cytosol. Adenylsuccinate lyase (EC 4.3.2.2), encoded by WP_008851247.1.
- (S)-2-[5-Amino-1-(5-phospho-D-ribosyl)imidazole-4-carboxamido]succinate <-> 5-Amino-1-(5-Phospho-D-ribosyl)imidazole-4-carboxamide + Fumarate in the cytosol. Adenylosuccinate lyase (EC 4.3.2.2), encoded by WP_008851247.1.
- 10-Formyltetrahydrofolate + 5-Amino-1-(5-Phospho-D-ribosyl)imidazole-4-carboxamide <-> 5-Formamido-1-(5-phospho-D-ribosyl)imidazole-4-carboxamide + 5,6,7,8-Tetrahydrofolate in the cytosol. Phosphoribosylaminoimidazolecarboxamide formyltransferase (EC 2.1.2.3), encoded by WP_008852454.1.
- H2O + IMP <-> 5-Formamido-1-(5-phospho-D-ribosyl)imidazole-4-carboxamide in the cytosol. IMP cyclohydrolase (EC 3.5.4.10), encoded by WP_008852454.1.
- 10-Formyltetrahydrofolate + N1-(5-Phospho-D-ribosyl)glycinamide <-> N2-Formyl-N1-(5-phospho-D-ribosyl)glycinamide + H+ + 5,6,7,8-Tetrahydrofolate in the cytosol. Phosphoribosylglycinamide formyltransferase (EC 2.1.2.2), encoded by WP_008850790.1.
- ATP + N2-Formyl-N1-(5-phospho-D-ribosyl)glycinamide + L-Glutamine + H2O -> ADP + 2-(Formamido)-N1-(5-phospho-D-ribosyl)acetamidine + L-Glutamate + H+ + Phosphate in the cytosol. Phosphoribosylformylglycinamidine synthase (EC 6.3.5.3), encoded by WP_008851251.1 or WP_008851252.1 or (WP_008851251.1 and WP_008851252.1).
- ATP + 2-(Formamido)-N1-(5-phospho-D-ribosyl)acetamidine -> ADP + 5-amino-1-(5-phospho-D-ribosyl)imidazole + 2 H+ + Phosphate in the cytosol. Phosphoribosylaminoimidazole synthase (EC 6.3.3.1), encoded by WP_008850791.1.
- 5-amino-1-(5-phospho-D-ribosyl)imidazole + ATP + Bicarbonate -> 5-phosphoribosyl-5-carboxyaminoimidazole + ADP + H+ + Phosphate in the cytosol. Phosphoribosylaminoimidazole carboxylase (EC 6.3.4.18), encoded by WP_040508345.1.
- 5-amino-1-(5-phospho-D-ribosyl)imidazole-4-carboxylate <-> 5-phosphoribosyl-5-carboxyaminoimidazole in the cytosol. Phosphoribosylaminoimidazole carboxylase (mutase rxn) (EC 5.4.99.18), encoded by WP_008851357.1.
- L-Aspartate + Carbamoyl phosphate -> N-Carbamoyl-L-aspartate + H+ + Phosphate in the cytosol. Aspartate carbamoyltransferase (EC 2.1.3.2), encoded by WP_008852828.1.
- (S)-Dihydroorotate + H2O <-> N-Carbamoyl-L-aspartate + H+ in the cytosol. Dihydroorotase (EC 3.5.2.3), encoded by WP_008850821.1 or WP_008852827.1.
- ATP + L-Glutamine + H2O + UTP -> ADP + CTP + L-Glutamate + 2 H+ + Phosphate in the cytosol. CTP synthase (glutamine) (EC 6.3.4.2), encoded by WP_008851229.1.
- H2O + IMP + NAD+ -> H+ + NADH + Xanthosine 5'-phosphate in the cytosol. IMP dehydrogenase (EC 1.1.1.205), encoded by WP_040508440.1.
- ATP + Ammonium + Xanthosine 5'-phosphate -> AMP + GMP + 2 H+ + Diphosphate in the cytosol. GMP synthase (EC 6.3.5.2), encoded by WP_008850805.1.
- ATP + L-Glutamine + H2O + Xanthosine 5'-phosphate -> AMP + L-Glutamate + GMP + 2 H+ + Diphosphate in the cytosol. GMP synthase (EC 6.3.5.2), encoded by WP_008850805.1.
- H+ + Orotidine 5'-phosphate -> CO2 + UMP in the cytosol. Orotidine-5'-phosphate decarboxylase (EC 4.1.1.23), encoded by WP_008851183.1.
- Orotidine 5'-phosphate + Diphosphate <-> Orotate + 5-Phospho-alpha-D-ribose 1-diphosphate in the cytosol. Orotate phosphoribosyltransferase (EC 2.4.2.10), encoded by WP_040507406.1.
- L-Glutamine + H2O + 5-Phospho-alpha-D-ribose 1-diphosphate -> L-Glutamate + Diphosphate + 5-Phospho-beta-D-ribosylamine in the cytosol. Glutamine phosphoribosyldiphosphate amidotransferase (EC 2.4.2.14), encoded by WP_040507339.1.
- ATP + Glycine + 5-Phospho-beta-D-ribosylamine <-> ADP + N1-(5-Phospho-D-ribosyl)glycinamide + H+ + Phosphate in the cytosol. Phosphoribosylglycinamide synthase (EC 6.3.4.13), encoded by WP_008850573.1 or WP_008850791.1.
- 5-amino-1-(5-phospho-D-ribosyl)imidazole-4-carboxylate + L-Aspartate + ATP -> (S)-2-[5-Amino-1-(5-phospho-D-ribosyl)imidazole-4-carboxamido]succinate + ADP + H+ + Phosphate in the cytosol. Phosphoribosylaminoimidazolesuccinocarboxamide synthase (EC 6.3.2.6), encoded by WP_008851248.1.

Genes: WP_008851247.1, WP_008852901.1, WP_008852454.1, WP_040508345.1, WP_008851357.1, WP_008852828.1, WP_008851229.1, WP_008850821.1, WP_008852827.1, WP_008850790.1, WP_040507339.1, WP_008850805.1, WP_040508440.1, WP_008851183.1, WP_040507406.1, WP_008850573.1, WP_008850791.1, WP_008851248.1, WP_008851251.1, WP_008851252.1